A KEGG organism pathway
Organism: Corynebacterium jeddahense (Prokaryotes > Bacteria > Actinomycetota > Corynebacterium)
Derived from the reference map by orthology, which does not show that the pathway is active here.
Only part of this genome's gene assignments is listed here.

Reactions
  L-Tyrosine <=> 3-(4-Hydroxyphenyl)pyruvate. L-Tyrosine + 2-Oxoglutarate <=> 3-(4-Hydroxyphenyl)pyruvate + L-Glutamate (R00734, EC 2.6.1.9). Catalysed by histidinol-phosphate aminotransferase: pat (CJEDD_04060).
  Succinate semialdehyde => Succinate. Succinate semialdehyde + NAD+ + H2O <=> Succinate + NADH + H+ (R00713, EC 1.2.1.16). Catalysed by succinate-semialdehyde dehydrogenase / glutarate-semialdehyde dehydrogenase: gabD1 (CJEDD_01840), davD (CJEDD_04055), gabD2 (CJEDD_08690).
  Succinate semialdehyde => Succinate. Succinate semialdehyde + NADP+ + H2O <=> Succinate + NADPH + H+ (R00714, EC 1.2.1.16, 1.2.1.79). Catalysed by succinate-semialdehyde dehydrogenase / glutarate-semialdehyde dehydrogenase: gabD1, davD, gabD2.
  3,4-Dihydroxyphenylethyleneglycol <=> 3,4-Dihydroxymandelaldehyde. 3,4-Dihydroxyphenylethyleneglycol + NAD+ <=> 3,4-Dihydroxymandelaldehyde + NADH + H+ (R04880, EC 1.1.1.1). Catalysed by alcohol dehydrogenase, propanol-preferring: adh (CJEDD_10755).

The pathway described above: Tyrosine metabolism - Corynebacterium jeddahense
KEGG pathway cjh00350
Class: Metabolism > Amino acid metabolism
